Menaquinone biosynthesis in Octadecabacter ascidiaceicola

Class: Quinol/quinone metabolism. Proteins placed by automatic annotation (unreviewed entries).

Sub-pathway: menaquinol from 1,4-dihydroxy-2-naphthoate
Step 2 of 2: demethylmenaquinone methyltransferase (EC 2.1.1.163); 2-methoxy-6-polyprenyl-1,4-benzoquinol methylase (EC 2.1.1.201). Genes: ubiE_2 (OCA8868_02340, A0A238KDN2)
  a 2-demethylmenaquinol + S-adenosyl-L-methionine = a menaquinol + S-adenosyl-L-homocysteine + H(+) [RHEA:42640]
  a 2-methoxy-6-(all-trans-polyprenyl)benzene-1,4-diol + S-adenosyl-L-methionine = a 5-methoxy-2-methyl-3-(all-trans-polyprenyl)benzene-1,4-diol + S-adenosyl-L-homocysteine + H(+) [RHEA:28286]
